EMBL GEMs Corynebacterium marinum DSM 44953: Methionine Metabolism
Organism: Corynebacterium marinum DSM 44953
12 reactions and 13 genes.
The model file names no subsystems; reactions are grouped by the subsystem or pathway that their identifiers have in BiGG, VMH, KEGG or MetaCyc, so a group may be only a fragment of its pathway.

reaction | equation | compartment | EC | gene rule | PMID
HSERTA: Homoserine O trans acetylase | Acetyl-CoA + L-Homoserine <=> CoA + O Acetyl L homoserine | cytosol | 2.3.1.31 | WP_042620804.1 or WP_042621823.1 | -
AHSERL2: O acetylhomoserine  thiol  lyase | Hydrogen sulfide + O Acetyl L homoserine => Acetate + H+ + L-Homocysteine | cytosol | 2.5.1.49 | - | -
CYSTS: Cystathionine beta synthase | L-Homocysteine + L-Serine => L-Cystathionine + H2O | cytosol | 4.2.1.22 | WP_042621299.1 | -
CYSTL: Cystathionine b-lyase | L-Cystathionine + H2O => L-Homocysteine + Ammonium + Pyruvate | cytosol | 4.4.1.8 | WP_042620805.1 or WP_042622674.1 | -
HCYSMT: Homocysteine S-methyltransferase | S-Adenosyl-L-methionine + L-Homocysteine => S-Adenosyl-L-homocysteine + H+ + L-Methionine | cytosol | 2.1.1.10 | WP_042620660.1 | -
AHCYSNS: S-adenosylhomocysteine nucleosidase | S-Adenosyl-L-homocysteine + H2O => Adenine + S-Ribosyl-L-homocysteine | cytosol | 3.2.2.9 | WP_042622202.1 | -
METAT: Methionine adenosyltransferase | ATP + H2O + L-Methionine => S-Adenosyl-L-methionine + Phosphate + Diphosphate | cytosol | 2.5.1.6 | WP_042622579.1 | -
METOX1s: Methionine oxidation (spontaneous) | Hydrogen peroxide + L-Methionine => H2O + L-Methionine Sulfoxide | cytosol | - | none (spontaneous) | -
METSOXR1: L-methionine-S-oxide reductase | L-Methionine Sulfoxide + Reduced thioredoxin => H2O + L-Methionine + Oxidized thioredoxin | cytosol | 1.8.4.14 | (WP_042621384.1 and WP_042622268.1) or (WP_042622268.1 and WP_042622373.1) | -
METOX2s: Methionine oxidation 2 (spontaneous) | Hydrogen peroxide + L-Methionine => H2O + L-methionine-R-sulfoxide | cytosol | - | none (spontaneous) | -
METSOXR2: L-methionine-R-sulfoxide reductase | L-methionine-R-sulfoxide + Reduced thioredoxin => H2O + L-Methionine + Oxidized thioredoxin | cytosol | 1.8.4.14 | WP_042621562.1 | -
METS: Methionine synthase | 5-Methyltetrahydrofolate + L-Homocysteine => H+ + L-Methionine + 5,6,7,8-Tetrahydrofolate | cytosol | 2.1.1.13 | WP_042621736.1 | -

Genes: WP_042622202.1, WP_042620805.1, WP_042622674.1, WP_042621299.1, WP_042620660.1, WP_042620804.1, WP_042621823.1, WP_042622579.1, WP_042621736.1, WP_042621384.1, WP_042622268.1, WP_042622373.1, WP_042621562.1